Phosphatidylserine biosynthesis in Todus mexicanus

Class: Phospholipid metabolism. Proteins placed by automatic annotation (unreviewed entries).

Member: L-serine-phosphatidylethanolamine phosphatidyltransferase (EC 2.7.8.29). Genes: Ptdss1 (TODMEX_R04618, A0A851DF83)
  a 1,2-diacyl-sn-glycero-3-phosphoethanolamine + L-serine = a 1,2-diacyl-sn-glycero-3-phospho-L-serine + ethanolamine [RHEA:27606]
  1-hexadecanoyl-2-(9Z-octadecenoyl)-sn-glycero-3-phosphoethanolamine + L-serine = 1-hexadecanoyl-2-(9Z-octadecenoyl)-sn-glycero-3-phospho-L-serine + ethanolamine [RHEA:41484]
  1-octadecanoyl-2-(5Z,8Z,11Z,14Z)-eicosatetraenoyl-sn-glycero-3-phosphoethanolamine + L-serine = 1-octadecanoyl-2-(5Z,8Z,11Z,14Z)-eicosatetraenoyl-sn-glycero-3-phosphoserine + ethanolamine [RHEA:41500]
  1-(1Z-octadecenyl)-2-(4Z,7Z,10Z,13Z,16Z,19Z-docosahexaenoyl)-sn-glycero-3-phosphoethanolamine + L-serine = 1-(1Z-octadecenyl)-2-(4Z,7Z,10Z,13Z,16Z,19Z-docosahexaenoyl)-sn-glycero-3-phospho-L-serine + ethanolamine [RHEA:41496]
  1-(1Z-octadecenyl)-2-(9Z-octadecenoyl)-sn-glycero-3-phosphoethanolamine + L-serine = 1-(1Z-octadecenyl)-2-(9Z-octadecenoyl)-sn-glycero-3-phospho-L-serine + ethanolamine [RHEA:41600]
  1-(1Z-octadecenyl)-2-(5Z,8Z,11Z,14Z- eicosatetraenoyl)-sn-glycero-3-phosphoethanolamine + L-serine = 1-(1Z-octadecenyl)-2-(5Z,8Z,11Z,14Z-eicosatetraenoyl)-sn-glycero-3-phospho-L-serine + ethanolamine [RHEA:41604]
  1-octadecanoyl-2-(4Z,7Z,10Z,13Z,16Z,19Z-docosahexaenoyl)-sn-glycero-3-phosphoethanolamine + L-serine = 1-octadecanoyl-2-(4Z,7Z,10Z,13Z,16Z,19Z-docosahexaenoyl)-sn-glycero-3-phosphoserine + ethanolamine [RHEA:41492]
  1-hexadecanoyl-2-(4Z,7Z,10Z,13Z,16Z,19Z-docosahexaenoyl)-sn-glycero-3-phosphoethanolamine + L-serine = 1-hexadecanoyl-2-(4Z,7Z,10Z,13Z,16Z,19Z-docosahexaenoyl)-sn-glycero-3-phosphoserine + ethanolamine [RHEA:41488]
  1-octadecanoyl-2-(9Z-octadecenoyl)-sn-glycero-3-phosphoethanolamine + L-serine = 1-octadecanoyl-2-(9Z-octadecenoyl)-sn-glycero-3-phospho-L-serine + ethanolamine [RHEA:40795]
